A KEGG organism pathway
Organism: Methylomonas sp. LW13 (Prokaryotes > Bacteria > other Gammaproteobacteria > Methylomonas)
Genes are placed on KEGG's reference pathway by orthology. The organism may not use every step.

[Reactions]
  D-Glucose 1-phosphate => dTDP-glucose. dTTP + D-Glucose 1-phosphate <=> Diphosphate + dTDP-glucose (R02328, EC 2.7.7.24). Catalysed by glucose-1-phosphate thymidylyltransferase: rfbA (U737_15775).
  dTDP-glucose => dTDP-4-oxo-6-deoxy-D-glucose. dTDP-glucose <=> dTDP-4-oxo-6-deoxy-D-glucose + H2O (R06513, EC 4.2.1.46). Catalysed by dTDP-glucose 4,6-dehydratase: rfbB (U737_15785).

The pathway described above: Acarbose and validamycin biosynthesis - Methylomonas sp. LW13
KEGG pathway metl00525
Class: Metabolism > Biosynthesis of other secondary metabolites
